One subsystem of Gut microbiome atlas model msp_0743, a genome-scale metabolic model of unclassified Bacteroidales (metagenomic species pangenome msp_0743): 12 reactions.
The model file names no subsystems; reactions are grouped by the subsystem or pathway that their identifiers have in BiGG, VMH, KEGG or MetaCyc, so a group may be only a fragment of its pathway.

reaction | equation | compartment | EC | gene rule | PMID
L-2-Aminoadipate:2-oxoglutarate aminotransferase | 2-Oxoglutarate + L-2-Aminoadipate <=> L-Glutamate + 2-Oxoadipate | cytosol | 2.6.1.39 | - | -
Acetyl-L,L-diaminopimelate aminotransferase | 2-Oxoglutarate + N-acetyl-LL-2,6-diaminopimelate <=> L-Glutamate + L-2-Acetamido-6-oxopimelate | cytosol | 2.6.1.- | - | -
N-Succinyl-L-2,6-diaminoheptanedioate:2-ocoglytarate | 2-Oxoglutarate + N-Succinyl-L-2,6-diaminopimelate <=> L-Glutamate + N-Succinyl-L-2-amino-6-oxopimelate | cytosol | 2.6.1.17 | - | -
Acetyl-CoA:L-2,3,4,5-tetrahydrodipicolinate N2-acetyltransferase | H2O + Acetyl-CoA + tetrahydrodipicolinate <=> CoA + L-2-Acetamido-6-oxopimelate | cytosol | 2.3.1.89 | - | -
N6-Acetyl-LL-2,6-diaminoheptanedioate amidohydrolase | H2O + N-acetyl-LL-2,6-diaminopimelate => Acetate + LL-2,6-Diaminopimelate | cytosol | 3.5.1.47 | - | -
N-Succinyl-LL-2,6-diaminoheptanedioate amidohydrolase | H2O + N-Succinyl-L-2,6-diaminopimelate <=> Succinate + LL-2,6-Diaminopimelate | cytosol | 3.5.1.18 | - | -
LL-2,6-Diaminoheptanedioate 2-epimerase | LL-2,6-Diaminopimelate <=> meso-2,6-Diaminopimelate | cytosol | 5.1.1.7 | - | -
meso-2,6-Diaminoheptanedioate carboxy-lyase | H+ + meso-2,6-Diaminopimelate => CO2 + L-Lysine | cytosol | 4.1.1.20 | - | -
UDP-N-acetylmuramoyl-L-alanyl-D-glutamate:meso-2,6- | ATP + meso-2,6-Diaminopimelate + UDP-N-acetylmuramoyl-L-alanyl-D-glutamate => ADP + Phosphate + H+ + UDP-N-acetylmuramoyl-L-alanyl-D-gamma-glutamyl-meso-2-6-diaminopimelate | cytosol | 6.3.2.13 | - | -
UDP-N-acetylmuramoyl-L-alanyl-D-glutamyl-meso-2,6- | ATP + Ala-Ala + UDP-N-acetylmuramoyl-L-alanyl-D-gamma-glutamyl-meso-2-6-diaminopimelate => ADP + Phosphate + H+ + UDP-N-acetylmuramoyl-L-alanyl-D-glutamyl-6-carboxy-L-lysyl-D-alanyl- D-alanine | cytosol | 6.3.2.10, 6.3.2.15 | - | -
LL-2,6-diaminoheptanedioate:2-oxoglutarate aminotransferase | 2-Oxoglutarate + LL-2,6-Diaminopimelate => H2O + L-Glutamate + H+ + tetrahydrodipicolinate | cytosol | 2.6.1.83 | - | -
2,3,4,5-Tetrahydrodipicolinate:NADP+ oxidoreductase | NADP + tetrahydrodipicolinate <=> NADPH + H+ + Dihydrodipicolinate | cytosol | 1.3.1.26 | - | -

Subsystem: Lysine biosynthesis